Organism: Roseovarius faecimaris. Proteins placed by automatic annotation (unreviewed entries).

Sub-pathway: XMP from IMP
Step 1 of 1: IMP dehydrogenase (EC 1.1.1.205). Genes: guaB (EI983_10040, A0A6I6INH4)
  IMP + NAD(+) + H2O = XMP + NADH + H(+) [RHEA:11708]

Pathway: XMP biosynthesis via de novo pathway (purine metabolism) in Roseovarius faecimaris.
